# Vradi01g12370 targets

Organism: Vigna radiata
Source: PlantRegMap
Method: promoter scan with the factor's binding motif, no further support

Genes with the motif in their promoter (368):
Vradi04g06410, Vradi08g22030, Vradi02g00360, Vradi11g06300, Vradi09g03150, Vradi08g01850, Vradi11g01230, Vradi0267s00120, Vradi0134s00350, Vradi0350s00040, Vradi11g05660, Vradi08g13600, Vradi0180s00010, Vradi07g11360, Vradi04g00300, Vradi05g21730, Vradi08g14400, Vradi0228s00200, Vradi03g00130, Vradi01g14050, Vradi0293s00030, Vradi02g11690, Vradi08g11910, Vradi11g01860, Vradi11g10010,
Vradi06g03470, Vradi03g00220, Vradi03g02670, Vradi11g01890, Vradi0234s00170, Vradi10g07270, Vradi0179s00260, Vradi07g16860, Vradi08g07190, Vradi10g13380, Vradi07g19560, Vradi01g00210, Vradi04g01160, Vradi11g09480, Vradi05g20660, Vradi07g24270, Vradi08g12530, Vradi08g02540, Vradi07g18920, Vradi0184s00190, Vradi02g00640, Vradi08g03550, Vradi08g19220, Vradi08g10690, Vradi05g19570,
Vradi08g13710, Vradi04g07070, Vradi01g12520, Vradi07g19330, Vradi05g06350, Vradi06g03950, Vradi0309s00040, Vradi0239s00080, Vradi07g07680, Vradi0133s00050, Vradi0376s00020, Vradi11g05470, Vradi0149s00050, Vradi01g13060, Vradi11g11350, Vradi07g08300, Vradi10g12460, Vradi11g09580, Vradi06g13980, Vradi05g17010, Vradi0246s00320, Vradi08g07680, Vradi0385s00060, Vradi03g05060, Vradi01g01010,
Vradi09g06940, Vradi02g05910, Vradi08g12330, Vradi07g22370, Vradi08g07380, Vradi01g10430, Vradi0312s00020, Vradi09g01550, Vradi06g00560, Vradi0171s00230, Vradi0155s00040, Vradi08g20200, Vradi0100s00610, Vradi07g17030, Vradi10g09080, Vradi03g08080, Vradi07g12340, Vradi11g10220, Vradi02g12040, Vradi07g03750, Vradi07g23030, Vradi06g07040, Vradi11g04940, Vradi07g11350, Vradi0223s00270,
Vradi07g04600, Vradi04g09380, Vradi01g02540, Vradi0183s00160, Vradi05g04060, Vradi03g07650, Vradi07g11790, Vradi07g17440, Vradi08g18580, Vradi07g06360, Vradi05g10230, Vradi08g08990, Vradi0499s00020, Vradi0590s00010, Vradi0158s00370, Vradi06g11370, Vradi07g16210, Vradi01g00520, Vradi0086s00470, Vradi0268s00010, Vradi06g00890, Vradi06g05750, Vradi01g03150, Vradi02g07090, Vradi05g09790,
Vradi01g10100, Vradi01g10840, Vradi06g11330, Vradi08g06710, Vradi0267s00070, Vradi06g09710, Vradi02g13780, Vradi10g09140, Vradi08g15480, Vradi06g08480, Vradi05g03940, Vradi04g07560, Vradi05g06930, Vradi01g11950, Vradi08g16680, Vradi08g12940, Vradi0073s00300, Vradi08g06330, Vradi03g10250, Vradi01g07770, Vradi11g07760, Vradi08g03930, Vradi02g04940, Vradi06g05900, Vradi11g03120,
Vradi0347s00010, Vradi07g12470, Vradi08g11750, Vradi05g05610, Vradi06g16830, Vradi0194s00260, Vradi03g07440, Vradi0007s01150, Vradi08g07050, Vradi0273s00200, Vradi04g09170, Vradi08g10600, Vradi05g09700, Vradi06g12950, Vradi05g03380, Vradi02g00540, Vradi04g00730, Vradi10g05840, Vradi07g27450, Vradi06g12210, Vradi07g08930, Vradi07g08710, Vradi11g00300, Vradi01g01980, Vradi08g17980,
Vradi11g00310, Vradi0320s00010, Vradi07g12680, Vradi09g01380, Vradi0043s00100, Vradi08g18770, Vradi0347s00050, Vradi10g08570, Vradi07g07850, Vradi05g02980, Vradi0184s00110, Vradi10g10580, Vradi11g11130, Vradi01g03960, Vradi08g03320, Vradi11g12360, Vradi07g11040, Vradi07g31000, Vradi01g12260, Vradi05g11320, Vradi0043s00230, Vradi0445s00010, Vradi03g08810, Vradi0073s00150, Vradi02g01970,
Vradi08g21590, Vradi0312s00010, Vradi10g07960, Vradi05g20140, Vradi07g26060, Vradi02g02220, Vradi09g08120, Vradi02g14030, Vradi0133s00290, Vradi05g11420, Vradi07g00500, Vradi0131s00140, Vradi0183s00290, Vradi05g08900, Vradi10g03280, Vradi04g03800, Vradi0073s00220, Vradi06g05300, Vradi08g14890, Vradi01g13230, Vradi03g00870, Vradi06g14750, Vradi05g08910, Vradi04g04400, Vradi05g01580,
Vradi05g19590, Vradi06g09260, Vradi07g27590, Vradi02g11390, Vradi10g13390, Vradi04g03320, Vradi07g22200, Vradi05g19160, Vradi05g02370, Vradi11g02400, Vradi02g04400, Vradi07g18860, Vradi05g22420, Vradi08g18220, Vradi07g18010, Vradi07g12510, Vradi02g06920, Vradi0023s00220, Vradi07g23690, Vradi0393s00130, Vradi04g02390, Vradi0051s00410, Vradi03g09610, Vradi08g05050, Vradi0369s00040,
Vradi08g03600, Vradi08g10230, Vradi04g05860, Vradi05g18390, Vradi11g01240, Vradi04g00830, Vradi07g09520, Vradi07g07420, Vradi02g14320, Vradi07g27740, Vradi06g03070, Vradi01g12790, Vradi05g14040, Vradi0253s00130, Vradi03g01020, Vradi02g10220, Vradi06g13880, Vradi0169s00200, Vradi06g05230, Vradi09g01980, Vradi07g07830, Vradi02g08390, Vradi06g13180, Vradi09g03020, Vradi08g07690,
Vradi04g02740, Vradi03g04210, Vradi07g21370, Vradi07g06000, Vradi07g00580, Vradi03g00030, Vradi02g01720, Vradi05g03630, Vradi10g06920, Vradi01g07450, Vradi10g12950, Vradi0403s00040, Vradi10g00980, Vradi0137s00120, Vradi0194s00040, Vradi03g05380, Vradi0161s00540, Vradi0169s00010, Vradi0179s00360, Vradi07g11750, Vradi07g29130, Vradi05g17500, Vradi08g06880, Vradi0427s00020, Vradi07g20300,
Vradi02g00890, Vradi0195s00050, Vradi05g10900, Vradi02g02030, Vradi07g17850, Vradi0253s00060, Vradi07g22900, Vradi0007s01920, Vradi03g00270, Vradi10g10720, Vradi11g02160, Vradi05g05790, Vradi07g02760, Vradi08g08760, Vradi03g09580, Vradi04g02280, Vradi0073s00270, Vradi07g25340, Vradi04g00290, Vradi07g26660, Vradi0212s00130, Vradi04g01750, Vradi09g08530, Vradi05g22180, Vradi11g02680,
Vradi05g19500, Vradi0413s00010, Vradi0273s00140, Vradi01g03700, Vradi10g04180, Vradi0194s00080, Vradi01g02260, Vradi08g07170, Vradi04g01200, Vradi04g02230, Vradi08g14530, Vradi07g09460, Vradi02g09890, Vradi06g13820, Vradi0043s00530, Vradi05g08380, Vradi10g03040, Vradi07g01600, Vradi02g00940, Vradi04g04570, Vradi04g03330, Vradi03g09120, Vradi04g10620, Vradi01g10980, Vradi10g07620,
Vradi08g11260, Vradi09g03640, Vradi10g10640, Vradi02g12760, Vradi03g01340, Vradi03g09020, Vradi08g14200, Vradi07g19520, Vradi03g10270, Vradi04g01730, Vradi01g13100, Vradi05g21530, Vradi10g11380, Vradi10g13290, Vradi0161s00100, Vradi08g04260, Vradi02g04110, Vradi07g18190
